A KEGG organism pathway
Organism: Scleropages formosus (Asian bonytongue) (Eukaryotes > Animals > Fishes > other Teleostei)
The steps and any description are KEGG's general ones. This genome's genes are matched to them by orthology.

## Reactions
* 5'-Deoxy-5-fluorocytidine => Doxifluridine (JP19/INN). 5'-Deoxy-5-fluorocytidine + H2O <=> 5'-Deoxy-5-fluorouridine + Ammonia (R08221, EC 3.5.4.5). Catalysed by cytidine deaminase: cdaa (108939376).
* Doxifluridine (JP19/INN) => Fluorouracil (JP19/USP/INN). 5'-Deoxy-5-fluorouridine + Orthophosphate <=> 5-FU + 5-Deoxyribose-1-phosphate (R08222, EC 2.4.2.4). Catalysed by thymidine phosphorylase: tymp (108921131).
* Fluorouracil (JP19/USP/INN) => 5,6-Dihydro-5-fluorouracil. 5-FU + NADPH + H+ <=> 5,6-Dihydro-5-fluorouracil + NADP+ (R08226, EC 1.3.1.2). Catalysed by dihydropyrimidine dehydrogenase (NADP+): dpyda (108935471).
* 5,6-Dihydro-5-fluorouracil => alpha-Fluoro-beta-ureidopropionic acid. 5,6-Dihydro-5-fluorouracil + H2O <=> alpha-Fluoro-beta-ureidopropionic acid (R08227, EC 3.5.2.2). Catalysed by dihydropyrimidinase: dpys (108940692).
* alpha-Fluoro-beta-ureidopropionic acid => alpha-Fluoro-beta-alanine. alpha-Fluoro-beta-ureidopropionic acid + H2O <=> alpha-Fluoro-beta-alanine + CO2 + Ammonia (R08228, EC 3.5.1.6). Catalysed by beta-ureidopropionase: upb1 (108921970).
* Fluorouracil (JP19/USP/INN) <=> 5-Fluorouridine. 5-FU + alpha-D-Ribose 1-phosphate <=> 5-Fluorouridine + Orthophosphate (R08229, EC 2.4.2.3). Catalysed by uridine phosphorylase: upp1 (108927341), upp2 (108928890).
* 5-Fluorouridine => 5-Fluorouridine monophosphate. 5-Fluorouridine + ATP <=> 5-Fluorouridine monophosphate + ADP (R08232, EC 2.7.1.48). Catalysed by uridine kinase: 108925184, uck2b (108934915), uckl1 (108936992), uck1 (108932576), 108935552.
* 5-Fluorouridine monophosphate => 5-Fluorouridine diphosphate. ATP + 5-Fluorouridine monophosphate <=> ADP + 5-Fluorouridine diphosphate (R11891, EC 2.7.4.14). Catalysed by UMP-CMP kinase: cmpk1 (108919859).
* 5-Fluorouridine diphosphate => 5-Fluorodeoxyuridine diphosphate. 5-Fluorodeoxyuridine diphosphate + Thioredoxin disulfide + H2O <=> 5-Fluorouridine diphosphate + Thioredoxin (R11893, EC 1.17.4.1). Catalysed by ribonucleoside-diphosphate reductase subunit M1: rrm1 (108921253); ribonucleoside-diphosphate reductase subunit M2: rrm2 (108929424), rrm2b (108919262).
* 5-Fluorodeoxyuridine diphosphate => 5-Fluorodeoxyuridine triphosphate. ATP + 5-Fluorodeoxyuridine diphosphate <=> ADP + 5-Fluorodeoxyuridine triphosphate (R11895, EC 2.7.4.6). Catalysed by nucleoside-diphosphate kinase: nme6 (108923991), nme4 (108923891), nme7 (108920557), 108932941, nme2a (108939902), nme3 (108941839).
* 5-Fluorodeoxyuridine triphosphate => 5-Fluorodeoxyuridine monophosphate. 5-Fluorodeoxyuridine triphosphate + H2O <=> 5-Fluorodeoxyuridine monophosphate + Diphosphate (R11896, EC 3.6.1.23). Catalysed by dUTP diphosphatase: dut (108942015), 108941101.
* 5-Fluorodeoxyuridine monophosphate => 5-Fluorodeoxyuridine diphosphate. ATP + 5-Fluorodeoxyuridine monophosphate <=> ADP + 5-Fluorodeoxyuridine diphosphate (R11892, EC 2.7.4.14). Catalysed by UMP-CMP kinase: cmpk1.
* 5-Fluorouridine diphosphate => 5-Fluorouridine triphosphate. ATP + 5-Fluorouridine diphosphate <=> ADP + 5-Fluorouridine triphosphate (R11894, EC 2.7.4.6). Catalysed by nucleoside-diphosphate kinase: nme6, nme4, nme7, 108932941, nme2a, nme3.
* Fluorouracil (JP19/USP/INN) <=> Floxuridine (USP/INN). 5-FU + 2-Deoxy-D-ribose 1-phosphate <=> 5-Fluorodeoxyuridine + Orthophosphate (R08230, EC 2.4.2.4). Catalysed by thymidine phosphorylase: tymp.
* Floxuridine (USP/INN) => 5-Fluorodeoxyuridine monophosphate. 5-Fluorodeoxyuridine + ATP <=> 5-Fluorodeoxyuridine monophosphate + ADP (R08233, EC 2.7.1.21). Catalysed by thymidine kinase: tk2 (108934598), tk1 (108930259).
* Fluorouracil (JP19/USP/INN) => 5-Fluorouridine monophosphate. 5-FU + 5-Phospho-alpha-D-ribose 1-diphosphate <=> 5-Fluorouridine monophosphate + Diphosphate (R08231, EC 2.4.2.10). Catalysed by uridine monophosphate synthetase: umps (108927930).
* Mercaptopurine (INN) => 6-Thiourate. 6-Mercaptopurine + 2 H2O + 2 Oxygen <=> 6-Thiourate + 2 Hydrogen peroxide (R08235, EC 1.17.3.2). Catalysed by xanthine dehydrogenase/oxidase: xdh (108923027).
* Mercaptopurine (INN) => 6-Methylmercaptopurine. 6-Mercaptopurine + S-Adenosyl-L-methionine <=> 6-Methylmercaptopurine + S-Adenosyl-L-homocysteine (R08236, EC 2.1.1.67). Catalysed by thiopurine S-methyltransferase: tpmt (108921991).
* 6-Methylmercaptopurine => 6-Methylthiopurine 5'-monophosphate ribonucleotide. 6-Methylmercaptopurine + 5-Phospho-alpha-D-ribose 1-diphosphate <=> 6-Methylthiopurine 5'-monophosphate ribonucleotide + Diphosphate (R08238, EC 2.4.2.8). Catalysed by hypoxanthine phosphoribosyltransferase: hprt1 (108923110), 108934595, 108928991.
* Mercaptopurine (INN) => 6-Thioinosine-5'-monophosphate. 6-Mercaptopurine + 5-Phospho-alpha-D-ribose 1-diphosphate <=> 6-Thioinosine-5'-monophosphate + Diphosphate (R08237, EC 2.4.2.8). Catalysed by hypoxanthine phosphoribosyltransferase: hprt1, 108934595, 108928991.
* 6-Thioinosine-5'-monophosphate => 6-Methylthiopurine 5'-monophosphate ribonucleotide. 6-Thioinosine-5'-monophosphate + S-Adenosyl-L-methionine <=> 6-Methylthiopurine 5'-monophosphate ribonucleotide + S-Adenosyl-L-homocysteine (R08239, EC 2.1.1.67). Catalysed by thiopurine S-methyltransferase: tpmt.
* 6-Thioinosine-5'-monophosphate => 6-Thioxanthine 5'-monophosphate. 6-Thioinosine-5'-monophosphate + NAD+ + H2O <=> 6-Thioxanthine 5'-monophosphate + NADH + H+ (R08240, EC 1.1.1.205). Catalysed by IMP dehydrogenase: impdh1b (108936600), 108918784, impdh2 (108940219).
* 6-Thioxanthine 5'-monophosphate => 6-Thioguanosine monophosphate. 6-Thioxanthine 5'-monophosphate + ATP + L-Glutamine + H2O <=> 6-Thioguanosine monophosphate + AMP + Diphosphate + L-Glutamate (R08244, EC 6.3.5.2). Catalysed by GMP synthase (glutamine-hydrolysing): gmps (108924616).
* 6-Thioguanosine monophosphate => 6-Methylthioguanosine monophosphate. 6-Thioguanosine monophosphate + S-Adenosyl-L-methionine <=> 6-Methylthioguanosine monophosphate + S-Adenosyl-L-homocysteine (R08246, EC 2.1.1.67). Catalysed by thiopurine S-methyltransferase: tpmt.
* 6-Mercaptopurine ribonucleoside triphosphate => 6-Thioinosine-5'-monophosphate. 6-Mercaptopurine ribonucleoside triphosphate + H2O <=> 6-Thioinosine-5'-monophosphate + Diphosphate (R08243, EC 3.6.1.66). Catalysed by XTP/dITP diphosphohydrolase: itpa (108935073).
* Tioguanine (INN) => 6-Thioguanosine monophosphate. Thioguanine + 5-Phospho-alpha-D-ribose 1-diphosphate <=> 6-Thioguanosine monophosphate + Diphosphate (R08245, EC 2.4.2.8). Catalysed by hypoxanthine phosphoribosyltransferase: hprt1, 108934595, 108928991.
* Isoniazid (JP19/USP/INN) => N-Acetylisoniazid. Acetyl-CoA + Isoniazid <=> CoA + N-Acetylisoniazid (R08248, EC 2.3.1.5). Catalysed by arylamine N-acetyltransferase: 108932932, 108932960.
* Acetylhydrazine => N,N'-Diacetylhydrazine. Acetyl-CoA + Acetylhydrazine <=> CoA + N,N'-Diacetylhydrazine (R08250, EC 2.3.1.5). Catalysed by arylamine N-acetyltransferase: 108932932, 108932960.
* Hydrazine => Acetylhydrazine. Acetyl-CoA + Hydrazine <=> CoA + Acetylhydrazine (R11902, EC 2.3.1.5). Catalysed by arylamine N-acetyltransferase: 108932932, 108932960.
* Hepatotoxins => R-S-Glutathione. Hepatotoxins + Glutathione <=> R-S-Glutathione (R11905, EC 2.5.1.18). Catalysed by glutathione S-transferase: 108923232, gstt2 (108927304), gstt1b (108933321), gstr (108933346), mgst1 (108936439), gstt1a (108921883), gsto1 (108927129), mgst3a (108935134), mgst3b (108931309), mgst2 (108930758), 108932794; glutathione S-transferase P: gstp1.2 (108938722), 108920991.
* SN-38 => SN38 glucuronide. SN-38 + UDP-glucuronate <=> SN38 glucuronide + UDP (R08259, EC 2.4.1.17). Catalysed by glucuronosyltransferase: 108929011, 108929022, 108931793.
* SN38 glucuronide => SN-38. SN38 glucuronide + H2O <=> SN-38 + D-Glucuronate (R08260, EC 3.2.1.31). Catalysed by beta-glucuronidase: gusb (108921595).
* Isoniazid (JP19/USP/INN) => Isonicotinoyl radical. Isoniazid + Hydrogen peroxide <=> Isonicotinoyl radical + Diimine + 2 H2O (R11906, EC 1.11.2.2). Catalysed by myeloperoxidase: 108932527, 108930109.

## Compounds on the reference map, across all species
NAD+; NADP+; R-S-Glutathione; 6-Mercaptopurine; 5-Fluorodeoxyuridine monophosphate; 6-Thioinosine-5'-monophosphate; Hydrazine; Fluoroacetate; Azathioprine; Isoniazid; Isonicotinic acid; Acetylhydrazine; N-Acetylisoniazid; Thioguanine; 5-FU; SN-38; SN38 glucuronide; 5-Fluorodeoxyuridine; Capecitabine; Tegafur; 5'-Deoxy-5-fluorouridine; Carmofur; APC; NPC; 6-Thiourate; 6-Methylmercaptopurine; 6-Methylthiopurine 5'-monophosphate ribonucleotide; 6-Mercaptopurine ribonucleoside 5'-diphosphate; 6-Mercaptopurine ribonucleoside triphosphate; 6-Thioxanthine 5'-monophosphate; 6-Thioguanosine monophosphate; 6-Methylthioguanosine monophosphate; 1-Methyl-4-nitroimidazole; N,N'-Diacetylhydrazine; Isonicotinylglycine; Isoniazid pyruvate; Isoniazid alpha-ketoglutaric acid; 5,6-Dihydro-5-fluorouracil; alpha-Fluoro-beta-ureidopropionic acid; alpha-Fluoro-beta-alanine; 5-Fluorouridine; 5-Fluorouridine monophosphate; 5'-Deoxy-5-fluorocytidine; Irinotecan; 5-Fluorouridine diphosphate; 5-Fluorouridine triphosphate; 5-Fluorodeoxyuridine diphosphate; 5-Fluorodeoxyuridine triphosphate; Isonicotinoyl radical; Hepatotoxins; Isonicotinoyl-NAD adduct; Isonicotinoyl-NADP adduct

Name of this pathway: Drug metabolism - other enzymes - Scleropages formosus (Asian bonytongue)
KEGG pathway sfm00983
Class: Metabolism > Xenobiotics biodegradation and metabolism
